Organism: Colletotrichum musicola. Proteins placed by automatic annotation (unreviewed entries).

Other members. Genes: CMUS01_13830 (A0A8H6J9L4), CMUS01_10275 (A0A8H6N8P9)

Pathway: L-lysine degradation via saccharopine pathway (amino-acid degradation) in Colletotrichum musicola.
